Protein homeostasis > ubiquitin-proteasome system > N-degron pathways > Pro/N-degron pathway > GID ubiquitination complex > component GID7
Amborella trichopoda, MapMan bin assignment (PLAZA 5.0)

Identifier: 19.2.1.3.1.7
Parent bin: Protein homeostasis > ubiquitin-proteasome system > N-degron pathways > Pro/N-degron pathway > GID ubiquitination complex

Genes assigned to this bin (2):
- ATR0787G180
- ATR0165G049
